Organism: Rattus norvegicus (translated from human by orthology)

Regulation collected from pathway and interaction resources:
- Prkaca inhibits [this gene product] [KEGG, PhosphoSite; PMID 11749379]
- Rapgef4 activates (majority of sources) or inhibits [this gene product] [KEGG, SIGNOR; PMID 21478675]
- Signalling regulators without a cited paper, each activates [this gene product]: A6K7B1 [Wang]
- Signalling regulators without a cited paper, each inhibits [this gene product]: Rapgef3 [KEGG]
- A6K7B1 induces transcription of [this gene product] [GEREDB, Pavlidis2021; PMID 11875061, 15314688]
- Sp1 (Transcription factor Sp1) induces transcription of [this gene product] [ExTRI, GEREDB, TFactS; PMID 10373428, 22086197]
- A0A0G2JSI8 regulates transcription of [this gene product] [HTRIdb; PMID 20610535]
- Phosphorylation at Ser1571 by Prkaca [KEA; PMID 11749379]
- Binding partners, no direction known: Kcnj11 [HINT, HPRD, MPPI; PMID 10093054, 19805355, 29286281, 34815345, 7502040]

Target: Abcc8
Identifier: Q09429
Protein name: ATP-binding cassette sub-family C member 8